One subsystem of Gut microbiome atlas model msp_1092, a genome-scale metabolic model of unclassified Sutterellaceae (metagenomic species pangenome msp_1092): 5 reactions.
The model file names no subsystems; reactions are grouped by the subsystem or pathway that their identifiers have in BiGG, VMH, KEGG or MetaCyc, so a group may be only a fragment of its pathway.

1. glutathione hydralase (periplasmic), EC 2.3.2.2, 3.4.11.4
   H2O + GSH <=> L-Glutamate + Cys-Gly  (cytosol)

2. membrane alanyl aminopeptidase, EC 3.4.11.2, 3.4.11.1, 3.4.11.23, 3.4.13.3
   H2O + Cys-Gly <=> Glycine + L-Cysteine  (cytosol)

3. (5-Glutamyl)-peptide:amino-acid 5-glutamyltransferase, EC 2.3.2.2
   GSH + L-Amino acid <=> Cys-Gly + (5-L-Glutamyl)-L-amino acid  (cytosol)

4. 2'-deoxyribonucleoside-diphosphate:tryparedoxin-disulfide, EC 1.17.4.1
   H2O + 2'-Deoxyribonucleoside diphosphate + Tryparedoxin disulfide => 2 H+ + Ribonucleoside diphosphate + Tryparedoxin  (cytosol)

5. 2'-deoxyribonucleoside-diphosphate:trypanothione-disulfide, EC 1.17.4.1
   TSH + Ribonucleoside diphosphate => H2O + TSST + 2'-Deoxyribonucleoside diphosphate  (cytosol)

Subsystem: Glutathione metabolism